Fatty Acid Metabolism in Dehalobacter restrictus DSM 9455 PER K23 DSM 9455
Subsystem of EMBL GEMs Dehalobacter restrictus DSM 9455 PER K23 DSM 9455, a genome-scale metabolic model of Dehalobacter restrictus DSM 9455 PER K23 DSM 9455. It holds 4 reactions.
The model file names no subsystems; reactions are grouped by the subsystem or pathway that their identifiers have in BiGG, VMH, KEGG or MetaCyc, so a group may be only a fragment of its pathway.

- H+ + Nicotinamide adenine dinucleotide phosphate - reduced + O2 + Stearoyl-CoA (n-C18:0CoA) => 2 H2O + Nicotinamide adenine dinucleotide phosphate + Octadecenoyl-CoA (n-C18:1CoA) in the cytosol. Stearoyl CoA desaturase  n C180CoA   n C181CoA (EC 1.14.19.1), no gene assigned.
- ATP + 7 Coenzyme A + 6 Flavin adenine dinucleotide oxidized + 6 H2O + 6 Nicotinamide adenine dinucleotide + Tetradecanoate (n-C14:0) => 7 Acetyl-CoA + AMP + 6 Flavin adenine dinucleotide reduced + 6 H+ + 6 Nicotinamide adenine dinucleotide - reduced + Diphosphate in the cytosol. Fatty acid oxidation (tetradecanoate), no gene assigned.
- ATP + 9 Coenzyme A + 7 Flavin adenine dinucleotide oxidized + 8 H2O + 8 Nicotinamide adenine dinucleotide + Octadecenoate (n-C18:1) => 9 Acetyl-CoA + AMP + 7 Flavin adenine dinucleotide reduced + 8 H+ + 8 Nicotinamide adenine dinucleotide - reduced + Diphosphate in the cytosol. FAO10, no gene assigned.
- ATP + 8 Coenzyme A + 7 Flavin adenine dinucleotide oxidized + 7 H2O + Hexadecanoate (n-C16:0) + 7 Nicotinamide adenine dinucleotide => 8 Acetyl-CoA + AMP + 7 Flavin adenine dinucleotide reduced + 7 H+ + 7 Nicotinamide adenine dinucleotide - reduced + Diphosphate in the cytosol. Fatty acid oxidation (n-C16:0), no gene assigned.